Pantothenate and CoA biosynthesis in Natronomonas moolapensis 8.8.11
Subsystem of KBase model GCF_000591055.1, a genome-scale metabolic model of Natronomonas moolapensis 8.8.11. It holds 11 reactions and 8 genes.
The model file names no subsystems; reactions are grouped by the subsystem or pathway that their identifiers have in BiGG, VMH, KEGG or MetaCyc, so a group may be only a fragment of its pathway.

reaction | equation | compartment | EC | gene rule | PMID
ATP:pantothenate 4'-phosphotransferase | ATP + PAN ⇌ ADP + H+ + 4-phosphopantothenate | cytosol | 2.7.1.33 | NMLP_RS02215 | -
(R)-4'-Phosphopantothenate:L-cysteine ligase | CTP + L-Cysteine + 4-phosphopantothenate → PPi + CMP + 2 H+ + (R)-4'-Phosphopantothenoyl-L-cysteine | cytosol | 6.3.2.5 | coaBC [NMLP_RS08360] | -
N-[(R)-4'-Phosphopantothenoyl]-L-cysteine carboxy-lyase | H+ + (R)-4'-Phosphopantothenoyl-L-cysteine → CO2 + Phosphopantetheine | cytosol | 4.1.1.36 | coaBC [NMLP_RS08360] | -
ATP:pantetheine-4'-phosphate adenylyltransferase | ATP + Phosphopantetheine ⇌ PPi + Dephospho-CoA | cytosol | 2.7.7.3 | NMLP_RS06040 | -
ATP:dephospho-CoA 3'-phosphotransferase | ATP + Dephospho-CoA → ADP + CoA + H+ | cytosol | 2.7.1.24 | NMLP_RS00500 | -
(R)-4'-Phosphopantothenate:L-cysteine ligase | ATP + L-Cysteine + 4-phosphopantothenate → PPi + AMP + 2 H+ + (R)-4'-Phosphopantothenoyl-L-cysteine | cytosol | 6.3.2.5, 6.3.2.51 | coaBC [NMLP_RS08360] | -
(R)-Pantoate:NADP+ 2-oxidoreductase | NADP + Pantoate ⇌ NADPH + H+ + 2-Dehydropantoate | cytosol | 1.1.1.169 | ilvC [NMLP_RS10295] or NMLP_RS02800 | -
5,10-Methylenetetrahydrofolate:3-methyl-2-oxobutanoate hydroxymethyltransferase | H2O + 3-Methyl-2-oxobutanoate + 5-10-Methylenetetrahydrofolate ⇌ Tetrahydrofolate + 2-Dehydropantoate | cytosol | 2.1.2.11 | panB [NMLP_RS04630] | -
2,3-Dihydroxy-3-methylbutanoate:NADP+ oxidoreductase (isomerizing) | NADPH + H+ + ALCTT ⇌ NADP + 2,3-Dihydroxy-isovalerate | cytosol | 1.1.1.86 | ilvC [NMLP_RS10295] | -
2,3-Dihydroxy-3-methylbutanoate hydro-lyase | 2,3-Dihydroxy-isovalerate → H2O + 3-Methyl-2-oxobutanoate | cytosol | 4.2.1.9 | ilvD [NMLP_RS02560] | -
CoA:apo-[acyl-carrier-protein] pantetheinephosphotransferase | CoA + apo-ACP → Adenosine 3-5-bisphosphate + ACP | cytosol | 2.7.8.-, 2.7.8.7 | - | -